Adenosylcobalamin biosynthesis in Microbulbifer rhizosphaerae

Class: Cofactor biosynthesis. Proteins placed by automatic annotation (unreviewed entries).

Sub-pathway: adenosylcobalamin from cob(II)yrinate a,c-diamide
Step 2 of 7: corrinoid adenosyltransferase (EC 2.5.1.17). Genes: FHS09_001369 (A0A7W4Z9U1)
  2 cob(II)alamin + reduced [electron-transfer flavoprotein] + 2 ATP = 2 adenosylcob(III)alamin + 2 triphosphate + oxidized [electron-transfer flavoprotein] + 3 H(+) [RHEA:28671]
  2 cob(II)yrinate a,c diamide + reduced [electron-transfer flavoprotein] + 2 ATP = 2 adenosylcob(III)yrinate a,c-diamide + 2 triphosphate + oxidized [electron-transfer flavoprotein] + 3 H(+) [RHEA:11528]
Step 5 of 7: adenosylcobinamide-phosphate guanylyltransferase (EC 2.7.7.62); adenosylcobinamide kinase (EC 2.7.1.156). Genes: FHS09_001365 (A0A7W4WBK4)
  adenosylcob(III)inamide phosphate + GTP + H(+) = adenosylcob(III)inamide-GDP + diphosphate [RHEA:22712]
  adenosylcob(III)inamide + ATP = adenosylcob(III)inamide phosphate + ADP + H(+) [RHEA:15769]
  adenosylcob(III)inamide + GTP = adenosylcob(III)inamide phosphate + GDP + H(+) [RHEA:15765]
Step 7 of 7: adenosylcobinamide-GDP ribazoletransferase (EC 2.7.8.26). Genes: cobS (FHS09_001362, A0A7W4WA86)
  alpha-ribazole + adenosylcob(III)inamide-GDP = adenosylcob(III)alamin + GMP + H(+) [RHEA:16049]
  alpha-ribazole 5'-phosphate + adenosylcob(III)inamide-GDP = adenosylcob(III)alamin 5'-phosphate + GMP + H(+) [RHEA:23560]

Sub-pathway: precorrin-2 from uroporphyrinogen III
Step 1 of 1: uroporphyrinogen-III C-methyltransferase (EC 2.1.1.107); precorrin-2 dehydrogenase (EC 1.3.1.76); sirohydrochlorin ferrochelatase (EC 4.99.1.4). Genes: cysG (FHS09_000857, A0A7W4Z9A4)
  uroporphyrinogen III + 2 S-adenosyl-L-methionine = precorrin-2 + 2 S-adenosyl-L-homocysteine + H(+) [RHEA:32459]
  precorrin-2 + NAD(+) = sirohydrochlorin + NADH + 2 H(+) [RHEA:15613]
  siroheme + 2 H(+) = sirohydrochlorin + Fe(2+) [RHEA:24360]

Not placed at a step:
Other members. Genes: cobD (FHS09_001361, A0A7W4WA88), cobQ (FHS09_001368, A0A7W4WAN3), FHS09_003797 (A0A7W4WG05)
